MapMan bin: Coenzyme metabolism > iron-sulfur cluster assembly machinery > plastidial SUF system > assembly phase > SUF-SE sulfur transfer complex > cysteine desulfurase component NFS2
Species: Capsicum annuum
Database: MapMan bin assignment (PLAZA 5.0)
Identifier: 7.11.1.1.2.1
Parent bin: Coenzyme metabolism > iron-sulfur cluster assembly machinery > plastidial SUF system > assembly phase > SUF-SE sulfur transfer complex

Genes assigned to this bin (1):
- CAN.G1465.10
